RNA polymerase in Morganella morganii sub morganii KT

Genome GCF_000286435.2 (Gammaproteobacteria); 8 of 16 orthologous groups present.

- RpoA, DNA-directed RNA polymerase, alpha subunit/40 kD subunit (COG0202): MU9_RS01485 (WP_004238609.1, 329 aa)
- RpoB, DNA-directed RNA polymerase, beta subunit/140 kD subunit (COG0085): MU9_RS03570 (WP_004242304.1, 1342 aa)
- RpoC, DNA-directed RNA polymerase, beta' subunit/160 kD subunit (COG0086): MU9_RS03575 (WP_004242303.1, 1408 aa)
- RpoD, DNA-directed RNA polymerase, sigma subunit (sigma70/sigma32) (COG0568): MU9_RS05100 (WP_004236195.1, 330 aa), MU9_RS16745 (WP_004236392.1, 616 aa), MU9_RS17325 (WP_004236252.1, 284 aa)
- RpoE, DNA-directed RNA polymerase specialized sigma subunit, sigma24 family (COG1595): MU9_RS04200 (WP_004237075.1, 180 aa), MU9_RS08550 (WP_004236997.1, 192 aa)
- RpoN, DNA-directed RNA polymerase specialized sigma subunit, sigma54 homolog (COG1508): MU9_RS17065 (WP_004236312.1, 478 aa)
- RpoZ, DNA-directed RNA polymerase, subunit K/omega (COG1758): MU9_RS03230 (WP_004236565.1, 91 aa)
- FliA, DNA-directed RNA polymerase specialized sigma subunit (COG1191): MU9_RS09385 (WP_004240062.1, 240 aa)
Not found in this genome: RpoE (COG3343), RpoEps (COG5503), RpoF (COG1460), RPB5 (COG2012), RPB7 (COG1095), RPB9 (COG1594), RPB11 (COG1761), RPC10 (COG1996)
